Heme O biosynthesis in Lottiidibacillus patelloidae

Class: Porphyrin-containing compound metabolism. Proteins placed by automatic annotation (unreviewed entries).

Sub-pathway: heme O from protoheme
Step 1 of 1: heme o synthase (EC 2.5.1.141). Genes: ctaB (CIB95_02475, A0A263BXI7)
  heme b + (2E,6E)-farnesyl diphosphate + H2O = Fe(II)-heme o + diphosphate [RHEA:28070]
